AGORA2 Lachnospiraceae nov ERR1022481: Pyrimidine synthesis
Organism: Lachnospiraceae nov ERR1022481
23 reactions and 20 genes.
Reactions are grouped by the subsystem they have in other AGORA2 strains.

1. Carbamoyl-Phosphate Synthase (Glutamine-Hydrolysing), EC 6.3.5.5
   2 ATP + L-glutamine + H2O + Bicarbonate => 2 ADP + Carbamoyl phosphate + L-glutamate + 2 H+ + phosphate  (cytoplasm)
   Genes: (ERR1022481.contigs.RAST.CDS.3389 or ERR1022481.contigs.RAST.CDS.1256) and ERR1022481.contigs.RAST.CDS.1257

2. aspartate carbamoyltransferase, EC 2.1.3.2
   L-aspartate + Carbamoyl phosphate => N-Carbamoyl-L-aspartate + H+ + phosphate  (cytoplasm)
   Genes: ERR1022481.contigs.RAST.CDS.3117 or ERR1022481.contigs.RAST.CDS.3118

3. Dihydroorotase, EC 3.5.2.3
   (S)-dihydroorotate + H2O <=> N-Carbamoyl-L-aspartate + H+  (cytoplasm)
   Genes: ERR1022481.contigs.RAST.CDS.2101

4. CTP Synthase (Glutamine), EC 6.3.4.2
   ATP + L-glutamine + H2O + UTP => ADP + CTP + L-glutamate + 2 H+ + phosphate  (cytoplasm)
   Genes: ERR1022481.contigs.RAST.CDS.2681

5. dihydoorotic acid dehydrogenase (quinone8), EC 1.3.5.2
   (S)-dihydroorotate + Ubiquinone-8 => Orotate + Ubiquinol-8  (cytoplasm)
   Genes: ERR1022481.contigs.RAST.CDS.2104 and ERR1022481.contigs.RAST.CDS.2103

6. Orotidine-5-phosphate pyrophosphate phosphoribosyltransferase, EC 2.4.2.10
   Orotate + 5-Phospho-alpha-D-ribose 1-diphosphate => Orotidine 5-phosphate + Diphosphate  (cytoplasm)
   Genes: ERR1022481.contigs.RAST.CDS.2105

7. Orotidine-5-Phosphate Decarboxylase, EC 4.1.1.23
   H+ + Orotidine 5-phosphate => CO2 + UMP  (cytoplasm)
   Genes: ERR1022481.contigs.RAST.CDS.2102

8. dihydroorotic acid (menaquinone-8), EC 1.3.5.2
   (S)-dihydroorotate + Menaquinone 8 => Menaquinol 8 + Orotate  (cytoplasm)
   Genes: ERR1022481.contigs.RAST.CDS.2103 and ERR1022481.contigs.RAST.CDS.2104

9. Uridine Kinase (ATP:Uridine), EC 2.7.1.213, 2.7.1.48
   ATP + Uridine => ADP + H+ + UMP  (cytoplasm)
   Genes: ERR1022481.contigs.RAST.CDS.2464 or ERR1022481.contigs.RAST.CDS.1150

10. cytidine kinase (dCTP:Cytidine), EC 2.7.1.48
   Cytidine + dCTP => CMP + dCDP + H+  (cytoplasm)
   Genes: ERR1022481.contigs.RAST.CDS.2464

11. cytidine kinase (dUTP:Cytidine), EC 2.7.1.48
   Cytidine + dUTP => CMP + dUDP + H+  (cytoplasm)
   Genes: ERR1022481.contigs.RAST.CDS.2464

12. cytidine kinase (dATP:Cytidine), EC 2.7.1.48
   Cytidine + dATP => CMP + dADP + H+  (cytoplasm)
   Genes: ERR1022481.contigs.RAST.CDS.2464

13. cytidine kinase (dGTP:Cytidine), EC 2.7.1.48
   Cytidine + dGTP => CMP + dGDP + H+  (cytoplasm)
   Genes: ERR1022481.contigs.RAST.CDS.2464

14. cytidine kinase (dTTP:Cytidine), EC 2.7.1.48
   Cytidine + dTTP => CMP + dTDP + H+  (cytoplasm)
   Genes: ERR1022481.contigs.RAST.CDS.2464

15. uridine kinase (GTP:Uridine), EC 2.7.1.48
   GTP + Uridine => GDP + H+ + UMP  (cytoplasm)
   Genes: ERR1022481.contigs.RAST.CDS.2464 or ERR1022481.contigs.RAST.CDS.1150

16. uridine kinase (ITP:Uridine), EC 2.7.1.48
   ITP(3-) + Uridine => H+ + IDP(3-) + UMP  (cytoplasm)
   Genes: ERR1022481.contigs.RAST.CDS.2464 or ERR1022481.contigs.RAST.CDS.1150

17. uridine kinase (UTP:Uridine), EC 2.7.1.48
   Uridine + UTP => H+ + UDP + UMP  (cytoplasm)
   Genes: ERR1022481.contigs.RAST.CDS.2464

18. uridine kinase (dCTP:Uridine), EC 2.7.1.48
   dCTP + Uridine => dCDP + H+ + UMP  (cytoplasm)
   Genes: ERR1022481.contigs.RAST.CDS.2464

19. uridine kinase (dUTP:Uridine), EC 2.7.1.48
   dUTP + Uridine => dUDP + H+ + UMP  (cytoplasm)
   Genes: ERR1022481.contigs.RAST.CDS.2464

20. uridine kinase (dATP:Uridine), EC 2.7.1.48
   dATP + Uridine => dADP + H+ + UMP  (cytoplasm)
   Genes: ERR1022481.contigs.RAST.CDS.2464

21. uridine kinase (dGTP:Uridine), EC 2.7.1.48
   dGTP + Uridine => dGDP + H+ + UMP  (cytoplasm)
   Genes: ERR1022481.contigs.RAST.CDS.2464

22. uridine kinase (dTTP:Uridine), EC 2.7.1.48
   dTTP + Uridine => dTDP + H+ + UMP  (cytoplasm)
   Genes: ERR1022481.contigs.RAST.CDS.2464

23. yUMP synthetase, EC 4.2.1.70
   alpha-D-Ribose 5-phosphate + uracil <=> H2O + Pseudouridine 5-phosphate  (cytoplasm)
   Genes: (ERR1022481.contigs.RAST.CDS.1214 and (ERR1022481.contigs.RAST.CDS.746 or ERR1022481.contigs.RAST.CDS.3129)) or unknown genes and ERR1022481.contigs.RAST.CDS.3272 and ERR1022481.contigs.RAST.CDS.3269 and (ERR1022481.contigs.RAST.CDS.2054 or ERR1022481.contigs.RAST.CDS.3209))